Tetrahydrofolate interconversion in Lacisediminihabitans profunda

Class: One-carbon metabolism. Proteins placed by automatic annotation (unreviewed entries).

Member: glycine hydroxymethyltransferase (EC 2.1.2.1). Genes: glyA (FVP33_00725, A0A5C8UX16)
  (6R)-5,10-methylene-5,6,7,8-tetrahydrofolate + glycine + H2O = (6S)-5,6,7,8-tetrahydrofolate + L-serine [RHEA:15481]
Member: methylenetetrahydrofolate reductase (NADH) (EC 1.5.1.54); methylenetetrahydrofolate reductase [NAD(P)H] (EC 1.5.1.20). Genes: FVP33_08375 (A0A5C8UUB0)
  (6S)-5-methyl-5,6,7,8-tetrahydrofolate + NAD(+) = (6R)-5,10-methylene-5,6,7,8-tetrahydrofolate + NADH + H(+) [RHEA:19821]
Member: methenyltetrahydrofolate cyclohydrolase (EC 3.5.4.9); methylenetetrahydrofolate dehydrogenase (NADP(+)) (EC 1.5.1.5). Genes: folD (FVP33_00730, A0A5C8UVD8)
  (6R)-5,10-methenyltetrahydrofolate + H2O = (6R)-10-formyltetrahydrofolate + H(+) [RHEA:23700]
  (6R)-5,10-methylene-5,6,7,8-tetrahydrofolate + NADP(+) = (6R)-5,10-methenyltetrahydrofolate + NADPH [RHEA:22812]
